Purine metabolism in Pseudoxanthomonas suwonensis 11 1
Subsystem of EMBL GEMs Pseudoxanthomonas suwonensis 11 1, a genome-scale metabolic model of Pseudoxanthomonas suwonensis 11 1. It holds 3 reactions.
The model file names no subsystems; reactions are grouped by the subsystem or pathway that their identifiers have in BiGG, VMH, KEGG or MetaCyc, so a group may be only a fragment of its pathway.

1. Allantoin transport in via proton symport
   Allantoin [extracellular space] + H+ [extracellular space] <-> Allantoin [cytosol] + H+ [cytosol]

2. Deoxyadenosine kinase, EC 2.7.1.76
   ATP + Deoxyadenosine -> ADP + DAMP + H+  (cytosol)

3. Deoxyguanosine kinase, EC 2.7.1.113, 2.7.1.145, 2.7.1.74
   ATP + Deoxyguanosine -> ADP + DGMP + H+  (cytosol)